A KEGG organism pathway
Organism: Pseudazoarcus pumilus (Prokaryotes > Bacteria > Betaproteobacteria > Pseudazoarcus)
The steps and any description are KEGG's general ones. This genome's genes are matched to them by orthology.

Reaction sequence 1 (genes listed for only part of it):
1. Palmitoyl-CoA => trans-Hexadec-2-enoyl-CoA. Palmitoyl-CoA + FAD <=> trans-Hexadec-2-enoyl-CoA + FADH2 (R01279, EC 1.3.99.-). Catalysed by acyl-CoA dehydrogenase: C0099_02005.
2. trans-Hexadec-2-enoyl-CoA <=> (S)-3-Hydroxyhexadecanoyl-CoA. (S)-3-Hydroxyhexadecanoyl-CoA <=> trans-Hexadec-2-enoyl-CoA + H2O (R04738, EC 4.2.1.17). Catalysed by enoyl-CoA hydratase: C0099_05915; 3-hydroxyacyl-CoA dehydrogenase / enoyl-CoA hydratase / 3-hydroxybutyryl-CoA epimerase: C0099_02015.
3. (S)-3-Hydroxyhexadecanoyl-CoA <=> 3-Oxopalmitoyl-CoA. (S)-3-Hydroxyhexadecanoyl-CoA + NAD+ <=> 3-Oxopalmitoyl-CoA + NADH + H+ (R04737, EC 1.1.1.35). Catalysed by 3-hydroxyacyl-CoA dehydrogenase / enoyl-CoA hydratase / 3-hydroxybutyryl-CoA epimerase: C0099_02015; 3-hydroxyacyl-CoA dehydrogenase: C0099_02025.
4. 3-Oxopalmitoyl-CoA <=> Tetradecanoyl-CoA + Acetyl-CoA. Reaction R03991. No gene is listed for this step.
5. Tetradecanoyl-CoA => trans-Tetradec-2-enoyl-CoA. Tetradecanoyl-CoA + FAD <=> trans-Tetradec-2-enoyl-CoA + FADH2 (R03990, EC 1.3.99.-). Catalysed by acyl-CoA dehydrogenase: C0099_02005.
6. trans-Tetradec-2-enoyl-CoA <=> (S)-3-Hydroxytetradecanoyl-CoA. (S)-3-Hydroxytetradecanoyl-CoA <=> trans-Tetradec-2-enoyl-CoA + H2O (R04740, EC 4.2.1.17). Catalysed by enoyl-CoA hydratase: C0099_05915; 3-hydroxyacyl-CoA dehydrogenase / enoyl-CoA hydratase / 3-hydroxybutyryl-CoA epimerase: C0099_02015.
7. (S)-3-Hydroxytetradecanoyl-CoA <=> 3-Oxotetradecanoyl-CoA. (S)-3-Hydroxytetradecanoyl-CoA + NAD+ <=> 3-Oxotetradecanoyl-CoA + NADH (R04739, EC 1.1.1.35). Catalysed by 3-hydroxyacyl-CoA dehydrogenase / enoyl-CoA hydratase / 3-hydroxybutyryl-CoA epimerase: C0099_02015; 3-hydroxyacyl-CoA dehydrogenase: C0099_02025.
8. 3-Oxotetradecanoyl-CoA <=> Lauroyl-CoA + Acetyl-CoA. Reaction R03858. No gene is listed for this step.
9. Lauroyl-CoA => 2-trans-Dodecenoyl-CoA. Lauroyl-CoA + FAD <=> 2-trans-Dodecenoyl-CoA + FADH2 (R03857, EC 1.3.99.-). Catalysed by acyl-CoA dehydrogenase: C0099_02005.
10. 2-trans-Dodecenoyl-CoA <=> (S)-3-Hydroxydodecanoyl-CoA. (S)-3-Hydroxydodecanoyl-CoA <=> 2-trans-Dodecenoyl-CoA + H2O (R04170, EC 4.2.1.17). Catalysed by enoyl-CoA hydratase: C0099_05915; 3-hydroxyacyl-CoA dehydrogenase / enoyl-CoA hydratase / 3-hydroxybutyryl-CoA epimerase: C0099_02015.
11. (S)-3-Hydroxydodecanoyl-CoA <=> 3-Oxododecanoyl-CoA. (S)-3-Hydroxydodecanoyl-CoA + NAD+ <=> 3-Oxododecanoyl-CoA + NADH + H+ (R04741, EC 1.1.1.35). Catalysed by 3-hydroxyacyl-CoA dehydrogenase / enoyl-CoA hydratase / 3-hydroxybutyryl-CoA epimerase: C0099_02015; 3-hydroxyacyl-CoA dehydrogenase: C0099_02025.
12. 3-Oxododecanoyl-CoA <=> Decanoyl-CoA + Acetyl-CoA. Reaction R04742. No gene is listed for this step.
13. Decanoyl-CoA => trans-Dec-2-enoyl-CoA. Decanoyl-CoA + FAD <=> trans-Dec-2-enoyl-CoA + FADH2 (R04754, EC 1.3.99.-). Catalysed by acyl-CoA dehydrogenase: C0099_02005.
14. trans-Dec-2-enoyl-CoA <=> (S)-Hydroxydecanoyl-CoA. (S)-Hydroxydecanoyl-CoA <=> trans-Dec-2-enoyl-CoA + H2O (R04744, EC 4.2.1.17). Catalysed by enoyl-CoA hydratase: C0099_05915; 3-hydroxyacyl-CoA dehydrogenase / enoyl-CoA hydratase / 3-hydroxybutyryl-CoA epimerase: C0099_02015.
15. (S)-Hydroxydecanoyl-CoA <=> 3-Oxodecanoyl-CoA. (S)-Hydroxydecanoyl-CoA + NAD+ <=> 3-Oxodecanoyl-CoA + NADH + H+ (R04743, EC 1.1.1.35). Catalysed by 3-hydroxyacyl-CoA dehydrogenase: C0099_02025.
16. 3-Oxodecanoyl-CoA <=> Octanoyl-CoA + Acetyl-CoA. Reaction R03778. No gene is listed for this step.
17. Octanoyl-CoA => trans-Oct-2-enoyl-CoA. Octanoyl-CoA + FAD <=> trans-Oct-2-enoyl-CoA + FADH2 (R03777, EC 1.3.99.-). Catalysed by acyl-CoA dehydrogenase: C0099_02005.
18. trans-Oct-2-enoyl-CoA <=> (S)-3-Hydroxyoctanoyl-CoA. (S)-3-Hydroxyoctanoyl-CoA <=> trans-Oct-2-enoyl-CoA + H2O (R04746, EC 4.2.1.17). Catalysed by enoyl-CoA hydratase: C0099_05915; 3-hydroxyacyl-CoA dehydrogenase / enoyl-CoA hydratase / 3-hydroxybutyryl-CoA epimerase: C0099_02015.
19. (S)-3-Hydroxyoctanoyl-CoA <=> 3-Oxooctanoyl-CoA. (S)-3-Hydroxyoctanoyl-CoA + NAD+ <=> 3-Oxooctanoyl-CoA + NADH + H+ (R04745, EC 1.1.1.35). Catalysed by 3-hydroxyacyl-CoA dehydrogenase / enoyl-CoA hydratase / 3-hydroxybutyryl-CoA epimerase: C0099_02015; 3-hydroxyacyl-CoA dehydrogenase: C0099_02025.
20. 3-Oxooctanoyl-CoA <=> Hexanoyl-CoA + Acetyl-CoA. Reaction R04747. No gene is listed for this step.
21. Hexanoyl-CoA => trans-Hex-2-enoyl-CoA. Hexanoyl-CoA + FAD <=> trans-Hex-2-enoyl-CoA + FADH2 (R04751, EC 1.3.99.-). Catalysed by acyl-CoA dehydrogenase: C0099_02005.
22. trans-Hex-2-enoyl-CoA <=> (S)-Hydroxyhexanoyl-CoA. (S)-Hydroxyhexanoyl-CoA <=> trans-Hex-2-enoyl-CoA + H2O (R04749, EC 4.2.1.17). Catalysed by enoyl-CoA hydratase: C0099_05915; 3-hydroxyacyl-CoA dehydrogenase / enoyl-CoA hydratase / 3-hydroxybutyryl-CoA epimerase: C0099_02015.
23. (S)-Hydroxyhexanoyl-CoA <=> 3-Oxohexanoyl-CoA. (S)-Hydroxyhexanoyl-CoA + NAD+ <=> 3-Oxohexanoyl-CoA + NADH + H+ (R04748, EC 1.1.1.35). Catalysed by 3-hydroxyacyl-CoA dehydrogenase / enoyl-CoA hydratase / 3-hydroxybutyryl-CoA epimerase: C0099_02015; 3-hydroxyacyl-CoA dehydrogenase: C0099_02025.
24. 3-Oxohexanoyl-CoA <=> Butanoyl-CoA + Acetyl-CoA. Acetyl-CoA + Butanoyl-CoA <=> CoA + 3-Oxohexanoyl-CoA (R01177, EC 2.3.1.9). Catalysed by acetyl-CoA C-acetyltransferase: C0099_02010, C0099_11395.
25. Butanoyl-CoA => Crotonoyl-CoA. Butanoyl-CoA + FAD <=> FADH2 + Crotonoyl-CoA (R01175, EC 1.3.99.-). Catalysed by acyl-CoA dehydrogenase: C0099_02005.
26. Crotonoyl-CoA <=> (S)-3-Hydroxybutanoyl-CoA. (S)-3-Hydroxybutanoyl-CoA <=> Crotonoyl-CoA + H2O (R03026, EC 4.2.1.17). Catalysed by enoyl-CoA hydratase: C0099_05915; 3-hydroxyacyl-CoA dehydrogenase / enoyl-CoA hydratase / 3-hydroxybutyryl-CoA epimerase: C0099_02015.
27. (S)-3-Hydroxybutanoyl-CoA <=> Acetoacetyl-CoA. (S)-3-Hydroxybutanoyl-CoA + NAD+ <=> Acetoacetyl-CoA + NADH + H+ (R01975, EC 1.1.1.35). Catalysed by 3-hydroxyacyl-CoA dehydrogenase / enoyl-CoA hydratase / 3-hydroxybutyryl-CoA epimerase: C0099_02015; 3-hydroxyacyl-CoA dehydrogenase: C0099_02025.
28. Acetoacetyl-CoA <=> Acetyl-CoA. 2 Acetyl-CoA <=> CoA + Acetoacetyl-CoA (R00238, EC 2.3.1.9). Catalysed by acetyl-CoA C-acetyltransferase: C0099_02010, C0099_11395.

Further reactions:
* Hexadecanoic acid <=> Palmitoyl-CoA. ATP + Hexadecanoic acid + CoA <=> AMP + Palmitoyl-CoA + Diphosphate (R01280, EC 6.2.1.3). Catalysed by long-chain-fatty-acid---CoA ligase: C0099_09745.
* (S)-3-Hydroxybutanoyl-CoA <=> (R)-3-Hydroxybutanoyl-CoA (R03276, EC 5.1.2.3). Catalysed by 3-hydroxyacyl-CoA dehydrogenase / enoyl-CoA hydratase / 3-hydroxybutyryl-CoA epimerase: C0099_02015.
* Glutaryl-CoA => Crotonoyl-CoA. Glutaryl-CoA + FAD <=> FADH2 + Crotonoyl-CoA + CO2 (R02487, EC 1.3.8.6). Catalysed by glutaryl-CoA dehydrogenase: C0099_00090.
* Primary alcohol <=> Aldehyde. Primary alcohol + NAD+ <=> Aldehyde + NADH + H+ (R00623, EC 1.1.1.1). Catalysed by S-(hydroxymethyl)glutathione dehydrogenase / alcohol dehydrogenase: C0099_09585.
* Oxidized rubredoxin => Reduced rubredoxin. 2 Reduced rubredoxin + NAD+ + H+ <=> 2 Oxidized rubredoxin + NADH (R02000, EC 1.18.1.1). Catalysed by rubredoxin---NAD+ reductase: C0099_01440.

Name of this pathway: Fatty acid degradation - Pseudazoarcus pumilus
KEGG pathway atw00071
Class: Metabolism > Lipid metabolism

Modules complete in this genome:
* beta-Oxidation, acyl-CoA synthesis (M00086)
